hypertrophic cardiomyopathy 11
Mus musculus, Rat Genome Database disease ontology annotations

A familial hypertrophic cardiomyopathy that has material basis in heterozygous mutation in the ACTC1 gene on chromosome 15q14.

Identifier: DOID:0110317
Synonyms: cardiomyopathy familial hypertrophic 11; CMH11
Parent terms: is a familial hypertrophic cardiomyopathy
Evidence codes: ISO sequence orthology

Genes annotated directly (1):
- Actc1 (actin, alpha, cardiac muscle 1): ISO from CTD; ISO from OMIM
